# Vesicle trafficking > post-Golgi trafficking > vesicle tethering > GARP/EARP complexes

Organism: Anthoceros agrestis
Source: MapMan bin assignment (PLAZA 5.0)

Vesicle trafficking > post-Golgi trafficking > vesicle tethering > GARP/EARP complexes > component VPS51/UNH (1):
AagrBONN_evm.TU.Sc2ySwM_228.3730

Vesicle trafficking > post-Golgi trafficking > vesicle tethering > GARP/EARP complexes > component VPS52/POK (2):
- AagrBONN_evm.TU.Sc2ySwM_228.5612
- AagrBONN_evm.TU.Sc2ySwM_228.5613

Vesicle trafficking > post-Golgi trafficking > vesicle tethering > GARP/EARP complexes > component VPS53/HIT1 (1):
- AagrBONN_evm.TU.Sc2ySwM_228.283

Vesicle trafficking > post-Golgi trafficking > vesicle tethering > GARP/EARP complexes > GARP-specific component VPS54 (2):
AagrBONN_evm.TU.Sc2ySwM_117.2303, AagrBONN_evm.TU.Sc2ySwM_228.4333

Vesicle trafficking > post-Golgi trafficking > vesicle tethering > GARP/EARP complexes > EARP-specific component Syndetin-like (2):
AagrBONN_evm.TU.Sc2ySwM_340.402, AagrBONN_evm.TU.Sc2ySwM_117.107

Identifier: 22.3.4.8
Parent bin: Vesicle trafficking > post-Golgi trafficking > vesicle tethering
Child terms with annotated genes: Vesicle trafficking > post-Golgi trafficking > vesicle tethering > GARP/EARP complexes > component VPS51/UNH (1); Vesicle trafficking > post-Golgi trafficking > vesicle tethering > GARP/EARP complexes > component VPS52/POK (2); Vesicle trafficking > post-Golgi trafficking > vesicle tethering > GARP/EARP complexes > component VPS53/HIT1 (1); Vesicle trafficking > post-Golgi trafficking > vesicle tethering > GARP/EARP complexes > GARP-specific component VPS54 (2); Vesicle trafficking > post-Golgi trafficking > vesicle tethering > GARP/EARP complexes > EARP-specific component Syndetin-like (2)
